Biotin biosynthesis in Kozakia baliensis DSM 14400

Genome GCF_001787335.1 (Alphaproteobacteria); 6 of 8 orthologous groups present.

- UbiE, Ubiquinone/menaquinone biosynthesis C-methylase UbiE/MenG (COG2226): A0U89_RS00725 (WP_070401751.1, 215 aa), A0U89_RS02215 (WP_035978738.1, 245 aa), A0U89_RS02285 (WP_070401962.1, 419 aa), A0U89_RS03595 (WP_083278293.1, 241 aa), A0U89_RS04965 (WP_083278321.1, 219 aa), A0U89_RS06355 (WP_029606088.1, 199 aa), A0U89_RS07405 (WP_070402690.1, 261 aa), A0U89_RS08960 (WP_227004193.1, 294 aa), A0U89_RS11545 (WP_070403229.1, 245 aa)
- BioF, 7-keto-8-aminopelargonate synthetase (COG0156; EC 2.3.1.47): A0U89_RS01145 (WP_070401805.1, 408 aa), A0U89_RS08865 (WP_186808370.1, 397 aa), A0U89_RS11010 (WP_070403159.1, 394 aa)
  6-carboxyhexanoyl-[ACP] + L-alanine + H(+) = (8S)-8-amino-7-oxononanoate + holo-[ACP] + CO2
- BioA, Adenosylmethionine-8-amino-7-oxononanoate aminotransferase (COG0161; EC 2.6.1.62): A0U89_RS03990 (WP_070402186.1, 439 aa), A0U89_RS11000 (WP_070403158.1, 419 aa)
  (8S)-8-amino-7-oxononanoate + S-adenosyl-L-methionine = S-adenosyl-4-methylsulfanyl-2-oxobutanoate + (7R,8S)-7,8-diammoniononanoate
- BioD, Dethiobiotin synthetase (COG0132; EC 6.3.3.3): A0U89_RS11020 (WP_070403161.1, 456 aa)
  (7R,8S)-7,8-diammoniononanoate + CO2 + ATP = (4R,5S)-dethiobiotin + ADP + phosphate + 3 H(+)
- BioB, Biotin synthase (COG0502; EC 2.8.1.6): A0U89_RS08995 (WP_264371600.1, 301 aa)
  (4R,5S)-dethiobiotin + (sulfur carrier)-SH + 2 reduced [2Fe-2S]-[ferredoxin] + 2 S-adenosyl-L-methionine = (sulfur carrier)-H + biotin + 2 5'-deoxyadenosine + 2 L-methionine + 2 oxidized [2Fe-2S]-[ferredoxin]
- BirA2, Biotin-protein ligase (COG0340; EC 6.3.4.15): A0U89_RS07885 (WP_227004180.1, 241 aa)
  biotin + L-lysyl-[protein] + ATP = N(6)-biotinyl-L-lysyl-[protein] + AMP + diphosphate + H(+)
Not found in this genome: CypX (COG2124), BioW (COG1424)
